Organism: Thermodesulfobium narugense DSM 14796, genome GCF_000212395.1 (Clostridia); 7 of 12 orthologous groups of one pathway present.

- ribA, GTP cyclohydrolase II (COG0807; EC 3.5.4.25): THENA_RS07880 (WP_013756875.1, 401 aa)
- RibD1, Diaminohydroxyphosphoribosylaminopyrimidine deaminase (COG0117; EC 3.5.4.26): THENA_RS05100 (WP_013756353.1, 372 aa)
- RibD2, 5-amino-6-(5-phosphoribosylamino)uracil reductase (COG1985; EC 1.1.1.193): THENA_RS05100 (WP_013756353.1, 372 aa)
- RibB, 3,4-dihydroxy-2-butanone 4-phosphate synthase (COG0108; EC 4.1.99.12): THENA_RS07880 (WP_013756875.1, 401 aa)
- RibE, 6,7-dimethyl-8-ribityllumazine synthase (COG0054; EC 2.5.1.78): THENA_RS07885 (WP_013756876.1, 156 aa)
- RibC, Riboflavin synthase (COG0307; EC 2.5.1.9): THENA_RS09095 (WP_013757108.1, 197 aa)
- RibF1, FAD synthase (COG0196; EC 2.7.7.2): THENA_RS03085 (WP_013755976.1, 307 aa)
Not found in this genome: gch3 (COG2429), ArfB (COG1402), RibCA (COG1731), RifK (COG1339), RibL (COG0615)

Pathway or system: Riboflavin/FAD biosynthesis.
